# SGPL1
Organism: Homo sapiens

Predicted complexes listed under this subunit:
SGPL1, TRARG1 [hu.MAP2]
SGPL1, ANKRD12, LRRTM3, TRARG1 [hu.MAP3]
SGPL1, ANKRD12, TRARG1 [hu.MAP, hu.MAP2, hu.MAP3]